Organism: Vireo altiloquus. Proteins placed by automatic annotation (unreviewed entries).

Member: prostaglandin-E synthase (EC 5.3.99.3). Genes: Ptges2 (VIRALT_R12278, A0A7K5L646)
  prostaglandin H2 = prostaglandin E2 [RHEA:12893]
  prostaglandin H2 = (12S)-hydroxy-(5Z,8E,10E)-heptadecatrienoate + malonaldehyde [RHEA:48644]
Member. Genes: Ptgs1 (VIRALT_R13626, A0A7K5LJX6)
  (9Z,12Z)-octadecadienoate + AH2 + O2 = (9R)-hydroxy-(10E,12Z)-octadecadienoate + A + H2O [RHEA:75447]
  (9Z,12Z)-octadecadienoate + AH2 + O2 = (13S)-hydroxy-(9Z,11E)-octadecadienoate + A + H2O [RHEA:75451]
  (9Z,12Z)-octadecadienoate + AH2 + O2 = (13R)-hydroxy-(9Z,11E)-octadecadienoate + A + H2O [RHEA:75455]
  (9Z,12Z)-octadecadienoate + AH2 + O2 = (9S)-hydroxy-(10E,12Z)-octadecadienoate + A + H2O [RHEA:75459]

Pathway: prostaglandin biosynthesis (lipid metabolism) in Vireo altiloquus.
